A KEGG organism pathway
Organism: Carboxydocella thermautotrophica (Prokaryotes > Bacteria > Clostridia > Carboxydocella)
Genes are placed on KEGG's reference pathway by orthology. The organism may not use every step.
Only part of this genome's gene assignments is listed here.

Reactions
- UDP-N-acetyl-3-(1-carboxyvinyl)-D-glucosamine => UDP-N-acetylmuramate. UDP-N-acetylmuramate + NAD+ <=> UDP-N-acetyl-3-(1-carboxyvinyl)-D-glucosamine + NADH + H+ (R03191, EC 1.3.1.98). Catalysed by UDP-N-acetylmuramate dehydrogenase: CFE_1863.
- UDP-N-acetylmuramate => UDP-N-acetylmuramoyl-L-alanine. ATP + UDP-N-acetylmuramate + L-Alanine <=> ADP + Orthophosphate + UDP-N-acetylmuramoyl-L-alanine (R03193, EC 6.3.2.8). Catalysed by UDP-N-acetylmuramate--alanine ligase: CFE_1864.
- UDP-N-acetylmuramoyl-L-alanine => UDP-N-acetylmuramoyl-L-alanyl-D-glutamate. ATP + UDP-N-acetylmuramoyl-L-alanine + D-Glutamate <=> ADP + Orthophosphate + UDP-N-acetylmuramoyl-L-alanyl-D-glutamate (R02783, EC 6.3.2.9). Catalysed by UDP-N-acetylmuramoylalanine--D-glutamate ligase: CFE_1867.
- UDP-N-acetylmuramoyl-L-alanyl-gamma-D-glutamyl-L-lysine + D-Alanyl-D-alanine => UDPMurNAc(oyl-L-Ala-D-gamma-Glu-L-Lys-D-Ala-D-Ala). ATP + UDP-N-acetylmuramoyl-L-alanyl-gamma-D-glutamyl-L-lysine + D-Alanyl-D-alanine <=> ADP + Orthophosphate + UDPMurNAc(oyl-L-Ala-D-gamma-Glu-L-Lys-D-Ala-D-Ala) (R04573, EC 6.3.2.10). Catalysed by UDP-N-acetylmuramoyl-tripeptide--D-alanyl-D-alanine ligase: CFE_1869.
- UDPMurNAc(oyl-L-Ala-D-gamma-Glu-L-Lys-D-Ala-D-Ala) + di-trans,poly-cis-Undecaprenyl phosphate => MurAc(oyl-L-Ala-D-gamma-Glu-L-Lys-D-Ala-D-Ala)-diphospho-undecaprenol. UDPMurNAc(oyl-L-Ala-D-gamma-Glu-L-Lys-D-Ala-D-Ala) + di-trans,poly-cis-Undecaprenyl phosphate <=> UMP + MurAc(oyl-L-Ala-D-gamma-Glu-L-Lys-D-Ala-D-Ala)-diphospho-undecaprenol (R05629, EC 2.7.8.13). Catalysed by phospho-N-acetylmuramoyl-pentapeptide-transferase: CFE_1868.
- MurAc(oyl-L-Ala-D-gamma-Glu-L-Lys-D-Ala-D-Ala)-diphospho-undecaprenol => Undecaprenyl-diphospho-N-acetylmuramoyl-(N-acetylglucosamine)-L-alanyl-gamma-D-glutamyl-L-lysyl-D-alanyl-D-alanine. MurAc(oyl-L-Ala-D-gamma-Glu-L-Lys-D-Ala-D-Ala)-diphospho-undecaprenol + UDP-N-acetyl-alpha-D-glucosamine <=> Undecaprenyl-diphospho-N-acetylmuramoyl-(N-acetylglucosamine)-L-alanyl-gamma-D-glutamyl-L-lysyl-D-alanyl-D-alanine + UDP (R05662, EC 2.4.1.227). Catalysed by UDP-N-acetylglucosamine--N-acetylmuramyl-(pentapeptide) pyrophosphoryl-undecaprenol N-acetylglucosamine transferase: CFE_1865.
- UDP-N-acetylmuramoyl-L-alanyl-D-glutamate => UDP-N-acetylmuramoyl-L-alanyl-gamma-D-glutamyl-meso-2,6-diaminopimelate. ATP + UDP-N-acetylmuramoyl-L-alanyl-D-glutamate + meso-2,6-Diaminoheptanedioate <=> ADP + Orthophosphate + UDP-N-acetylmuramoyl-L-alanyl-gamma-D-glutamyl-meso-2,6-diaminopimelate (R02788, EC 6.3.2.13). Catalysed by UDP-N-acetylmuramoyl-L-alanyl-D-glutamate--2,6-diaminopimelate ligase: CFE_1870.
- UDP-N-acetylmuramoyl-L-alanyl-gamma-D-glutamyl-meso-2,6-diaminopimelate + D-Alanyl-D-alanine => UDP-N-acetylmuramoyl-L-alanyl-D-glutamyl-6-carboxy-L-lysyl-D-alanyl-D-alanine. ATP + UDP-N-acetylmuramoyl-L-alanyl-gamma-D-glutamyl-meso-2,6-diaminopimelate + D-Alanyl-D-alanine <=> ADP + Orthophosphate + UDP-N-acetylmuramoyl-L-alanyl-D-glutamyl-6-carboxy-L-lysyl-D-alanyl-D-alanine (R04617, EC 6.3.2.10). Catalysed by UDP-N-acetylmuramoyl-tripeptide--D-alanyl-D-alanine ligase: CFE_1869.
- UDP-N-acetylmuramoyl-L-alanyl-D-glutamyl-6-carboxy-L-lysyl-D-alanyl-D-alanine + di-trans,poly-cis-Undecaprenyl phosphate => Undecaprenyl-diphospho-N-acetylmuramoyl-L-alanyl-D-glutamyl-meso-2,6-diaminopimeloyl-D-alanyl-D-alanine. UDP-N-acetylmuramoyl-L-alanyl-D-glutamyl-6-carboxy-L-lysyl-D-alanyl-D-alanine + di-trans,poly-cis-Undecaprenyl phosphate <=> UMP + Undecaprenyl-diphospho-N-acetylmuramoyl-L-alanyl-D-glutamyl-meso-2,6-diaminopimeloyl-D-alanyl-D-alanine (R05630, EC 2.7.8.13). Catalysed by phospho-N-acetylmuramoyl-pentapeptide-transferase: CFE_1868.
- Undecaprenyl-diphospho-N-acetylmuramoyl-L-alanyl-D-glutamyl-meso-2,6-diaminopimeloyl-D-alanyl-D-alanine => Undecaprenyl-diphospho-N-acetylmuramoyl-(N-acetylglucosamine)-L-alanyl-D-glutamyl-meso-2,6-diaminopimeloyl-D-alanyl-D-alanine. Undecaprenyl-diphospho-N-acetylmuramoyl-L-alanyl-D-glutamyl-meso-2,6-diaminopimeloyl-D-alanyl-D-alanine + UDP-N-acetyl-alpha-D-glucosamine <=> Undecaprenyl-diphospho-N-acetylmuramoyl-(N-acetylglucosamine)-L-alanyl-D-glutamyl-meso-2,6-diaminopimeloyl-D-alanyl-D-alanine + UDP (R05032, EC 2.4.1.227). Catalysed by UDP-N-acetylglucosamine--N-acetylmuramyl-(pentapeptide) pyrophosphoryl-undecaprenol N-acetylglucosamine transferase: CFE_1865.
- UDP-N-acetyl-3-(1-carboxyvinyl)-D-glucosamine => UDP-N-acetylmuramate. UDP-N-acetylmuramate + NADP+ <=> UDP-N-acetyl-3-(1-carboxyvinyl)-D-glucosamine + NADPH + H+ (R03192, EC 1.3.1.98). Catalysed by UDP-N-acetylmuramate dehydrogenase: CFE_1863.
- D-Alanine <=> D-Alanyl-D-alanine. ATP + 2 D-Alanine <=> ADP + Orthophosphate + D-Alanyl-D-alanine (R01150, EC 6.3.2.4). Catalysed by D-alanine-D-alanine ligase: CFE_1469.
- trans,trans-Farnesyl diphosphate => di-trans,poly-cis-Undecaprenyl diphosphate. trans,trans-Farnesyl diphosphate + 8 Isopentenyl diphosphate <=> di-trans,poly-cis-Undecaprenyl diphosphate + 8 Diphosphate (R06447, EC 2.5.1.31). Catalysed by undecaprenyl diphosphate synthase: CFE_1556.
- di-trans,poly-cis-Undecaprenyl diphosphate => di-trans,poly-cis-Undecaprenyl phosphate. di-trans,poly-cis-Undecaprenyl diphosphate + H2O <=> di-trans,poly-cis-Undecaprenyl phosphate + Orthophosphate (R05627, EC 3.6.1.27). Catalysed by undecaprenyl-diphosphatase: CFE_1518.

Other genes on the map
- CFE_2381: penicillin-binding protein 1A [K05366; EC 2.4.99.28, 3.4.16.4]
- CFE_1963: peptidoglycan glycosyltransferase [K05837; EC 2.4.99.28]
- CFE_1138: D-alanyl-D-alanine carboxypeptidase (penicillin-binding protein 5/6) [K07258; EC 3.4.16.4]
- CFE_1534: D-alanyl-D-alanine carboxypeptidase (penicillin-binding protein 5/6) [K07258; EC 3.4.16.4]
- CFE_1902: D-alanyl-D-alanine carboxypeptidase (penicillin-binding protein 5/6) [K07258; EC 3.4.16.4]
- CFE_1871: stage V sporulation protein D (sporulation-specific penicillin-binding protein) [K08384]
- CFE_1646: penicillin-binding protein 2D [K21464; EC 2.4.99.28, 3.4.16.4]

The pathway described above: Peptidoglycan biosynthesis - Carboxydocella thermautotrophica
KEGG pathway cthm00550
Class: Metabolism > Glycan biosynthesis and metabolism

Peptidoglycan is a macromolecule made of long aminosugar strands cross-linked by short peptides. It forms the cell wall in bacteria surrounding the cytoplasmic membrane. The glycan strands are typically comprised of repeating N-acetylglucosamine (GlcNAc) and N-acetylmuramic acid (MurNAc) disaccharides. Each MurNAc is linked to a peptide of three to five amino acid residues. Disaccharide subunits are first assembled on the cytoplasmic side of the bacterial membrane on a polyisoprenoid anchor (lipid I and II). Polymerization of disaccharide subunits by transglycosylases and cross-linking of glycan strands by transpeptidases occur on the other side of the membrane. Bacterial cell wall biosynthesis inhibitors form a major class of antibiotics.
